Regulon: Manes.02G179100 targets
Species: Manihot esculenta
Database: PlantRegMap
Method: promoter motif matches that lie in conserved elements or pass the FunTFBS conservation filter

Targets with a functional binding site (FunTFBS) (9):
Manes.S101200, Manes.11G103500, Manes.02G211900, Manes.01G074100, Manes.12G011300, Manes.11G140700, Manes.16G045400, Manes.12G088400, Manes.08G040800

Targets with a motif in a conserved element (19):
Manes.14G005400 Manes.17G095200 Manes.06G072800 Manes.08G150000 Manes.02G121200 Manes.14G100600 Manes.01G031700 Manes.05G100200 Manes.01G242200 Manes.05G186700 Manes.16G025400 Manes.04G136500 Manes.11G057200 Manes.16G135900 Manes.14G148400 Manes.05G033400 Manes.02G074300 Manes.01G095400 Manes.01G269700
